# RNA degradation - Microcella daejeonensis
KEGG pathway mdb03018
Organism: Microcella daejeonensis (Prokaryotes > Bacteria > Actinomycetota > Microcella)
Derived from the reference map by orthology, which does not show that the pathway is active here.
Class: Genetic Information Processing > Folding, sorting and degradation

[Genes]
  OVN18_00910: Rne/Rng family ribonuclease [K08300; EC 3.1.26.12]
  eno (OVN18_08205): phosphopyruvate hydratase [K01689; EC 4.2.1.11]
  OVN18_00565: polyribonucleotide nucleotidyltransferase [K00962; EC 2.7.7.8]
  OVN18_12890: DEAD/DEAH box helicase [K05592; EC 5.6.2.7]
  recQ (OVN18_03880): DNA helicase RecQ [K03654; EC 5.6.2.4]
  rho (OVN18_10275): transcription termination factor Rho [K03628]
  OVN18_00445: ribonuclease J [K12574; EC 3.1.-.-]
  dnaK (OVN18_04410): molecular chaperone DnaK [K04043]
  groL (OVN18_07200): chaperonin GroEL [K04077; EC 5.6.1.7]
  OVN18_02825: RNA degradosome polyphosphate kinase [K00937; EC 2.7.4.1]
  ppk2 (OVN18_03565): polyphosphate kinase 2 [K22468; EC 2.7.4.34]
  OVN18_04670: CCA tRNA nucleotidyltransferase [K00970; EC 2.7.7.19]
